Protein homeostasis > ubiquitin-proteasome system > ubiquitin-fold protein conjugation > Cullin-based ubiquitylation complexes > CUL4-DDB1 E3 ubiquitin ligase complexes > COP10-DET1 module > regulator component DET1
Solanum lycopersicum, MapMan bin assignment (PLAZA 5.0)

Identifier: 19.2.2.8.3.3.2
Parent bin: Protein homeostasis > ubiquitin-proteasome system > ubiquitin-fold protein conjugation > Cullin-based ubiquitylation complexes > CUL4-DDB1 E3 ubiquitin ligase complexes > COP10-DET1 module

Genes assigned to this bin (1):
- Det1 (light-mediated development protein DET1)
